A KEGG organism pathway
Organism: Propionibacterium freudenreichii subsp. shermanii CIRM-BIA1 (Prokaryotes > Bacteria > Actinomycetota > Propionibacterium)
Projected from a reference pathway through KEGG orthologs, so not all of it need apply to this organism.

## Reaction sequence 1
1. L-Aspartate => Iminoaspartate. L-Aspartate + Oxygen <=> Iminoaspartate + Hydrogen peroxide (R00481, EC 1.4.3.16). Catalysed by L-aspartate oxidase: nadB1 (PFREUD_09210), nadB2 (PFREUD_21690).
2. Iminoaspartate => Quinolinate. Quinolinate + 2 H2O + Orthophosphate <=> Iminoaspartate + Glycerone phosphate (R04292, EC 2.5.1.72). Catalysed by quinolinate synthase: nadA (PFREUD_09220).
3. Quinolinate => Nicotinate D-ribonucleotide. Nicotinate D-ribonucleotide + Diphosphate + CO2 <=> Quinolinate + 5-Phospho-alpha-D-ribose 1-diphosphate (R03348, EC 2.4.2.19). Catalysed by nicotinate-nucleotide pyrophosphorylase (carboxylating): nadC (PFREUD_09200).
4. Nicotinate D-ribonucleotide <=> Deamino-NAD+. ATP + Nicotinate D-ribonucleotide <=> Diphosphate + Deamino-NAD+ (R03005, EC 2.7.7.18). Catalysed by nicotinate-nucleotide adenylyltransferase: nadD (PFREUD_08530).
5. Deamino-NAD+ => NAD+. ATP + Deamino-NAD+ + L-Glutamine + H2O <=> AMP + Diphosphate + NAD+ + L-Glutamate (R00257, EC 6.3.5.1). Catalysed by NAD+ synthase (glutamine-hydrolysing): nadE (PFREUD_22890).

## Further reactions
Succinate semialdehyde => Succinate. Succinate semialdehyde + NAD+ + H2O <=> Succinate + NADH + H+ (R00713, EC 1.2.1.16). Catalysed by succinate-semialdehyde dehydrogenase / glutarate-semialdehyde dehydrogenase: gab (PFREUD_15340).
Succinate semialdehyde => Succinate. Succinate semialdehyde + NADP+ + H2O <=> Succinate + NADPH + H+ (R00714, EC 1.2.1.16, 1.2.1.79). Catalysed by succinate-semialdehyde dehydrogenase / glutarate-semialdehyde dehydrogenase: gab.
Nicotinate D-ribonucleotide <=> Nicotinate. Nicotinate D-ribonucleotide + Diphosphate + ADP + Orthophosphate <=> Nicotinate + 5-Phospho-alpha-D-ribose 1-diphosphate + ATP + H2O + H+ (R01724, EC 6.3.4.21). Catalysed by nicotinate phosphoribosyltransferase: pncB (PFREUD_07550).
Deamino-NAD+ => Nicotinate D-ribonucleotide. Deamino-NAD+ + H2O <=> AMP + Nicotinate D-ribonucleotide (R03004, EC 3.6.1.22). Catalysed by NAD+ diphosphatase: PFREUD_09830.
Nicotinamide => Nicotinate. Nicotinamide + H2O <=> Nicotinate + Ammonia (R01268, EC 3.5.1.19). Catalysed by nicotinamidase/pyrazinamidase: pncA (PFREUD_22960).
NAD+ => Nicotinamide D-ribonucleotide. NAD+ + H2O <=> AMP + Nicotinamide D-ribonucleotide (R00103, EC 3.6.1.22). Catalysed by NAD+ diphosphatase: PFREUD_09830.
Nicotinamide D-ribonucleotide <=> NAD+. ATP + Nicotinamide D-ribonucleotide <=> Diphosphate + NAD+ (R00137, EC 2.7.7.18). Catalysed by nicotinate-nucleotide adenylyltransferase: nadD.
NAD+ => NADP+. ATP + NAD+ <=> ADP + NADP+ (R00104, EC 2.7.1.23). Catalysed by NAD+ kinase: ppnK (PFREUD_13670).
NAD+ => Nicotinamide. NAD+ + Histone N6-acetyl-L-lysine + H2O <=> Nicotinamide + Histone-L-lysine + O-Acetyl-ADP-ribose + H+ (R10633, EC 2.3.1.286). Catalysed by NAD-dependent protein deacetylase/lipoamidase: npdA (PFREUD_01440).
NAD+ => Nicotinamide. NAD+ + Protein N6-acetyl-L-lysine + H2O <=> Nicotinamide + Protein lysine + O-Acetyl-ADP-ribose + H+ (R10634, EC 2.3.1.286). Catalysed by NAD-dependent protein deacetylase/lipoamidase: npdA.
NAD+ <=> NADP+. NADPH + NAD+ + H+ <=> NADP+ + NADH + H+ (R13176, EC 7.1.1.1). Catalysed by proton-translocating NAD(P)+ transhydrogenase subunit alpha: pntA (PFREUD_21540); proton-translocating NAD(P)+ transhydrogenase subunit beta: pntB (PFREUD_21530).
Nicotinamide D-ribonucleotide => Nicotinate D-ribonucleotide. Nicotinamide D-ribonucleotide + H2O <=> Nicotinate D-ribonucleotide + Ammonia (R02322, EC 3.5.1.42). Catalysed by nicotinamide-nucleotide amidase: cinA (PFREUD_13180).

This pathway is Nicotinate and nicotinamide metabolism - Propionibacterium freudenreichii subsp. shermanii CIRM-BIA1.
KEGG pathway pfr00760
Class: Metabolism > Metabolism of cofactors and vitamins

## Modules complete in this genome
NAD biosynthesis, aspartate => quinolinate => NAD (M00115)
